Caloranaerobacter_azorensis_H53214_SEED_model (LuisSoares/MMinte): Streptomycin biosynthesis
Organism: Caloranaerobacter azorensis H53214
5 reactions and 7 genes.
The model file names no subsystems; reactions are grouped by the subsystem or pathway that their identifiers have in BiGG, VMH, KEGG or MetaCyc, so a group may be only a fragment of its pathway.

1. dTTP:alpha-D-glucose-1-phosphate thymidylyltransferase (rxn01675_c0), EC 2.7.7.24
   Glucose-1-phosphate + TTP ⇌ PPi + dTDPglucose  (cytosol_0)
   Genes: fig|1156417.3.peg.2407 or RefSeq.1156417.3.AZTB01000142.CDS.27.947.rev

2. dTDPglucose 4,6-hydro-lyase (rxn01997_c0), EC 4.2.1.46
   dTDPglucose → H2O + dTDP-4-oxo-6-deoxy-D-glucose  (cytosol_0)
   Genes: fig|1156417.3.peg.1936

3. dTDP-4-dehydro-6-deoxy-D-glucose 3,5-epimerase (rxn02000_c0), EC 5.1.3.13
   dTDP-4-oxo-6-deoxy-D-glucose ⇌ dTDP-4-oxo-L-rhamnose  (cytosol_0)
   Genes: RefSeq.1156417.3.AZTB01000057.CDS.55.612.fwd or fig|1156417.3.peg.1935

4. dTDP-6-deoxy-L-mannose:NADP+ 4-oxidoreductase (rxn02003_c0), EC 1.1.1.133
   NADP + dTDP-rhamnose ⇌ NADPH + H+ + dTDP-4-oxo-L-rhamnose  (cytosol_0)
   Genes: fig|1156417.3.peg.2033 or fig|1156417.3.peg.2033

5. ATP:D-glucose 6-phosphotransferase (rxn00216_c0), EC 2.7.1.1, 2.7.1.2
   ATP + D-Glucose ⇌ ADP + H+ + D-glucose-6-phosphate  (cytosol_0)
   Genes: RefSeq.1156417.3.AZTB01000017.CDS.9927.10877.fwd

Genes: RefSeq.1156417.3.AZTB01000057.CDS.55.612.fwd, fig|1156417.3.peg.1935, fig|1156417.3.peg.1936, fig|1156417.3.peg.2407, RefSeq.1156417.3.AZTB01000142.CDS.27.947.rev, RefSeq.1156417.3.AZTB01000017.CDS.9927.10877.fwd, fig|1156417.3.peg.2033